MapMan bin: Chromatin organisation > post-translational histone modification > histone lysine methylation > class-IV histone methyltransferase (ATXR)
Species: Phyllostachys edulis
Database: MapMan bin assignment (PLAZA 5.0)
Identifier: 12.3.3.5
Parent bin: Chromatin organisation > post-translational histone modification > histone lysine methylation

Genes assigned to this bin (4):
PH02Gene05606, PH02Gene06866, PH02Gene14584, PH02Gene20461
